Protein lipoylation via endogenous pathway in Mycolicibacterium hassiacum DSM 44199

Class: Protein modification. Proteins placed by automatic annotation (unreviewed entries).

Sub-pathway: protein N(6)-(lipoyl)lysine from octanoyl-[acyl-carrier-protein]
Step 1 of 2: lipoyl(octanoyl) transferase (EC 2.3.1.181). Genes: lipB (C731_2684, K5B8A3)
  octanoyl-[ACP] + L-lysyl-[protein] = N(6)-octanoyl-L-lysyl-[protein] + holo-[ACP] + H(+) [RHEA:17665]
Step 2 of 2: lipoyl synthase (EC 2.8.1.8). Genes: lipA (C731_2685, K5BJM0)
  [[Fe-S] cluster scaffold protein carrying a second [4Fe-4S](2+) cluster] + N(6)-octanoyl-L-lysyl-[protein] + 2 oxidized [2Fe-2S]-[ferredoxin] + 2 S-adenosyl-L-methionine + 4 H(+) = [[Fe-S] cluster scaffold protein] + N(6)-[(R)-dihydrolipoyl]-L-lysyl-[protein] + 4 Fe(3+) + 2 hydrogen sulfide + 2 5'-deoxyadenosine + 2 L-methionine + 2 reduced [2Fe-2S]-[ferredoxin] [RHEA:16585]
